One subsystem of phaeogem Schizocladia ischiensis, a genome-scale metabolic model of Schizocladia ischiensis: 5 reactions and 15 genes.

1. FPGS
   a tetrahydrofolate + L-glutamate + ATP => a tetrahydrofolate + ADP + phosphate  (cytosol)
   Genes: (S_ischiensis_contig6_16467_1) or (S_ischiensis_contig13_2988_1) or (S_ischiensis_contig37_11361_1) or (S_ischiensis_contig1_1041_1) or (S_ischiensis_contig14_3293_1 and S_ischiensis_contig21_6417_1) or (S_ischiensis_contig17_4358_1) or (S_ischiensis_contig21_6417_1) or (S_ischiensis_contig97_21135_1 and S_ischiensis_contig14_3293_1 and S_ischiensis_contig21_6417_1) or (S_ischiensis_contig14_3293_1) or (S_ischiensis_contig78_19081_1)

2. Formate:tetrahydrofolate ligase (ADP-forming)
   a tetrahydrofolate + ATP + formate => an N10-formyltetrahydrofolate + ADP + phosphate  (cytosol)
   Genes: (S_ischiensis_contig29_8674_1) or (S_ischiensis_contig38_11631_1) or (S_ischiensis_contig48_13740_1)

3. FORMYLTHFGLUSYNTH-RXN
   an N10-formyltetrahydrofolate + L-glutamate + ATP => an N10-formyltetrahydrofolate + ADP + phosphate  (cytosol)
   Genes: (S_ischiensis_contig13_2988_1) or (S_ischiensis_contig6_16467_1) or (S_ischiensis_contig17_4358_1) or (S_ischiensis_contig37_11361_1) or (S_ischiensis_contig21_6417_1) or (S_ischiensis_contig1_1041_1) or (S_ischiensis_contig97_21135_1 and S_ischiensis_contig14_3293_1 and S_ischiensis_contig21_6417_1) or (S_ischiensis_contig14_3293_1) or (S_ischiensis_contig78_19081_1) or (S_ischiensis_contig14_3293_1 and S_ischiensis_contig21_6417_1)

4. 5,10-Methylenetetrahydrofolate:glycine hydroxymethyltransferase
   L-serine + a tetrahydrofolate <=> glycine + a 5,10-methylenetetrahydrofolate + H2O  (cytosol)
   Genes: (S_ischiensis_contig5_14214_1) or (S_ischiensis_contig10_1558_1) or (S_ischiensis_contig3_8974_1) or (S_ischiensis_contig3_8974_1 and S_ischiensis_contig5_14214_1)

5. RXN0-2921
   a 5,10-methylenetetrahydrofolate + L-glutamate + ATP => a 5,10-methylenetetrahydrofolate + ADP + phosphate  (cytosol)
   Genes: (S_ischiensis_contig97_21135_1 and S_ischiensis_contig14_3293_1 and S_ischiensis_contig21_6417_1) or (S_ischiensis_contig21_6417_1) or (S_ischiensis_contig17_4358_1) or (S_ischiensis_contig37_11361_1) or (S_ischiensis_contig6_16467_1) or (S_ischiensis_contig14_3293_1) or (S_ischiensis_contig13_2988_1) or (S_ischiensis_contig1_1041_1) or (S_ischiensis_contig78_19081_1) or (S_ischiensis_contig14_3293_1 and S_ischiensis_contig21_6417_1)

Genes: S_ischiensis_contig6_16467_1, S_ischiensis_contig13_2988_1, S_ischiensis_contig37_11361_1, S_ischiensis_contig1_1041_1, S_ischiensis_contig14_3293_1, S_ischiensis_contig21_6417_1, S_ischiensis_contig17_4358_1, S_ischiensis_contig97_21135_1, S_ischiensis_contig78_19081_1, S_ischiensis_contig29_8674_1, S_ischiensis_contig38_11631_1, S_ischiensis_contig48_13740_1, S_ischiensis_contig5_14214_1, S_ischiensis_contig10_1558_1, S_ischiensis_contig3_8974_1

Subsystem: folate polyglutamylation